# Peptidoglycan biosynthesis - Sinorhizobium alkalisoli
KEGG pathway eak00550
Organism: Sinorhizobium alkalisoli (Prokaryotes > Bacteria > Alphaproteobacteria > Sinorhizobium)
The steps and any description are KEGG's general ones. This genome's genes are matched to them by orthology.
Class: Metabolism > Glycan biosynthesis and metabolism

Reactions
UDP-N-acetyl-alpha-D-glucosamine => UDP-N-acetyl-3-(1-carboxyvinyl)-D-glucosamine. Phosphoenolpyruvate + UDP-N-acetyl-alpha-D-glucosamine <=> UDP-N-acetyl-3-(1-carboxyvinyl)-D-glucosamine + Orthophosphate (R00660, EC 2.5.1.7). Catalysed by UDP-N-acetylglucosamine 1-carboxyvinyltransferase: EKH55_0199.
UDP-N-acetyl-3-(1-carboxyvinyl)-D-glucosamine => UDP-N-acetylmuramate. UDP-N-acetylmuramate + NAD+ <=> UDP-N-acetyl-3-(1-carboxyvinyl)-D-glucosamine + NADH + H+ (R03191, EC 1.3.1.98). Catalysed by UDP-N-acetylmuramate dehydrogenase: EKH55_2173.
UDP-N-acetylmuramate => UDP-N-acetylmuramoyl-L-alanine. ATP + UDP-N-acetylmuramate + L-Alanine <=> ADP + Orthophosphate + UDP-N-acetylmuramoyl-L-alanine (R03193, EC 6.3.2.8). Catalysed by UDP-N-acetylmuramate--alanine ligase: EKH55_2174.
UDP-N-acetylmuramoyl-L-alanine => UDP-N-acetylmuramoyl-L-alanyl-D-glutamate. ATP + UDP-N-acetylmuramoyl-L-alanine + D-Glutamate <=> ADP + Orthophosphate + UDP-N-acetylmuramoyl-L-alanyl-D-glutamate (R02783, EC 6.3.2.9). Catalysed by UDP-N-acetylmuramoylalanine--D-glutamate ligase: EKH55_2177.
UDP-N-acetylmuramoyl-L-alanyl-gamma-D-glutamyl-L-lysine + D-Alanyl-D-alanine => UDPMurNAc(oyl-L-Ala-D-gamma-Glu-L-Lys-D-Ala-D-Ala). ATP + UDP-N-acetylmuramoyl-L-alanyl-gamma-D-glutamyl-L-lysine + D-Alanyl-D-alanine <=> ADP + Orthophosphate + UDPMurNAc(oyl-L-Ala-D-gamma-Glu-L-Lys-D-Ala-D-Ala) (R04573, EC 6.3.2.10). Catalysed by UDP-N-acetylmuramoyl-tripeptide--D-alanyl-D-alanine ligase: EKH55_2179.
UDPMurNAc(oyl-L-Ala-D-gamma-Glu-L-Lys-D-Ala-D-Ala) + di-trans,poly-cis-Undecaprenyl phosphate => MurAc(oyl-L-Ala-D-gamma-Glu-L-Lys-D-Ala-D-Ala)-diphospho-undecaprenol. UDPMurNAc(oyl-L-Ala-D-gamma-Glu-L-Lys-D-Ala-D-Ala) + di-trans,poly-cis-Undecaprenyl phosphate <=> UMP + MurAc(oyl-L-Ala-D-gamma-Glu-L-Lys-D-Ala-D-Ala)-diphospho-undecaprenol (R05629, EC 2.7.8.13). Catalysed by phospho-N-acetylmuramoyl-pentapeptide-transferase: EKH55_2178.
MurAc(oyl-L-Ala-D-gamma-Glu-L-Lys-D-Ala-D-Ala)-diphospho-undecaprenol => Undecaprenyl-diphospho-N-acetylmuramoyl-(N-acetylglucosamine)-L-alanyl-gamma-D-glutamyl-L-lysyl-D-alanyl-D-alanine. MurAc(oyl-L-Ala-D-gamma-Glu-L-Lys-D-Ala-D-Ala)-diphospho-undecaprenol + UDP-N-acetyl-alpha-D-glucosamine <=> Undecaprenyl-diphospho-N-acetylmuramoyl-(N-acetylglucosamine)-L-alanyl-gamma-D-glutamyl-L-lysyl-D-alanyl-D-alanine + UDP (R05662, EC 2.4.1.227). Catalysed by UDP-N-acetylglucosamine--N-acetylmuramyl-(pentapeptide) pyrophosphoryl-undecaprenol N-acetylglucosamine transferase: EKH55_2175.
UDP-N-acetylmuramoyl-L-alanyl-D-glutamate => UDP-N-acetylmuramoyl-L-alanyl-gamma-D-glutamyl-meso-2,6-diaminopimelate. ATP + UDP-N-acetylmuramoyl-L-alanyl-D-glutamate + meso-2,6-Diaminoheptanedioate <=> ADP + Orthophosphate + UDP-N-acetylmuramoyl-L-alanyl-gamma-D-glutamyl-meso-2,6-diaminopimelate (R02788, EC 6.3.2.13). Catalysed by UDP-N-acetylmuramoyl-L-alanyl-D-glutamate--2,6-diaminopimelate ligase: EKH55_2180.
UDP-N-acetylmuramoyl-L-alanyl-gamma-D-glutamyl-meso-2,6-diaminopimelate + D-Alanyl-D-alanine => UDP-N-acetylmuramoyl-L-alanyl-D-glutamyl-6-carboxy-L-lysyl-D-alanyl-D-alanine. ATP + UDP-N-acetylmuramoyl-L-alanyl-gamma-D-glutamyl-meso-2,6-diaminopimelate + D-Alanyl-D-alanine <=> ADP + Orthophosphate + UDP-N-acetylmuramoyl-L-alanyl-D-glutamyl-6-carboxy-L-lysyl-D-alanyl-D-alanine (R04617, EC 6.3.2.10). Catalysed by UDP-N-acetylmuramoyl-tripeptide--D-alanyl-D-alanine ligase: EKH55_2179.
UDP-N-acetylmuramoyl-L-alanyl-D-glutamyl-6-carboxy-L-lysyl-D-alanyl-D-alanine + di-trans,poly-cis-Undecaprenyl phosphate => Undecaprenyl-diphospho-N-acetylmuramoyl-L-alanyl-D-glutamyl-meso-2,6-diaminopimeloyl-D-alanyl-D-alanine. UDP-N-acetylmuramoyl-L-alanyl-D-glutamyl-6-carboxy-L-lysyl-D-alanyl-D-alanine + di-trans,poly-cis-Undecaprenyl phosphate <=> UMP + Undecaprenyl-diphospho-N-acetylmuramoyl-L-alanyl-D-glutamyl-meso-2,6-diaminopimeloyl-D-alanyl-D-alanine (R05630, EC 2.7.8.13). Catalysed by phospho-N-acetylmuramoyl-pentapeptide-transferase: EKH55_2178.
Undecaprenyl-diphospho-N-acetylmuramoyl-L-alanyl-D-glutamyl-meso-2,6-diaminopimeloyl-D-alanyl-D-alanine => Undecaprenyl-diphospho-N-acetylmuramoyl-(N-acetylglucosamine)-L-alanyl-D-glutamyl-meso-2,6-diaminopimeloyl-D-alanyl-D-alanine. Undecaprenyl-diphospho-N-acetylmuramoyl-L-alanyl-D-glutamyl-meso-2,6-diaminopimeloyl-D-alanyl-D-alanine + UDP-N-acetyl-alpha-D-glucosamine <=> Undecaprenyl-diphospho-N-acetylmuramoyl-(N-acetylglucosamine)-L-alanyl-D-glutamyl-meso-2,6-diaminopimeloyl-D-alanyl-D-alanine + UDP (R05032, EC 2.4.1.227). Catalysed by UDP-N-acetylglucosamine--N-acetylmuramyl-(pentapeptide) pyrophosphoryl-undecaprenol N-acetylglucosamine transferase: EKH55_2175.
UDP-N-acetyl-3-(1-carboxyvinyl)-D-glucosamine => UDP-N-acetylmuramate. UDP-N-acetylmuramate + NADP+ <=> UDP-N-acetyl-3-(1-carboxyvinyl)-D-glucosamine + NADPH + H+ (R03192, EC 1.3.1.98). Catalysed by UDP-N-acetylmuramate dehydrogenase: EKH55_2173.
D-Alanine <=> D-Alanyl-D-alanine. ATP + 2 D-Alanine <=> ADP + Orthophosphate + D-Alanyl-D-alanine (R01150, EC 6.3.2.4). Catalysed by D-alanine-D-alanine ligase: EKH55_2172.
trans,trans-Farnesyl diphosphate => di-trans,poly-cis-Undecaprenyl diphosphate. trans,trans-Farnesyl diphosphate + 8 Isopentenyl diphosphate <=> di-trans,poly-cis-Undecaprenyl diphosphate + 8 Diphosphate (R06447, EC 2.5.1.31). Catalysed by undecaprenyl diphosphate synthase: EKH55_1273.
di-trans,poly-cis-Undecaprenyl diphosphate => di-trans,poly-cis-Undecaprenyl phosphate. di-trans,poly-cis-Undecaprenyl diphosphate + H2O <=> di-trans,poly-cis-Undecaprenyl phosphate + Orthophosphate (R05627, EC 3.6.1.27). Catalysed by undecaprenyl-diphosphatase: EKH55_3563.

Other genes on the map
EKH55_3199: Monofunctional biosynthetic peptidoglycan transglycosylase [K03814; EC 2.4.99.28]
EKH55_0193: Multimodular transpeptidase-transglycosylase [K05366; EC 2.4.99.28, 3.4.16.4]
EKH55_0643: Multimodular transpeptidase-transglycosylase [K05366; EC 2.4.99.28, 3.4.16.4]
EKH55_1090: Multimodular transpeptidase-transglycosylase [K05366; EC 2.4.99.28, 3.4.16.4]
EKH55_3414: Multimodular transpeptidase-transglycosylase [K05366; EC 2.4.99.28, 3.4.16.4]
EKH55_5316: Multimodular transpeptidase-transglycosylase [K05367; EC 2.4.99.28]
EKH55_2176: Cell division protein FtsW [K03588; EC 2.4.99.28]
EKH55_2181: Cell division protein FtsI [Peptidoglycan synthetase] [K03587; EC 3.4.16.4]
EKH55_0507: D-alanyl-D-alanine carboxypeptidase [K07258; EC 3.4.16.4]
EKH55_1435: D-alanyl-D-alanine carboxypeptidase [K07258; EC 3.4.16.4]
